Organism: Trichoderma parareesei. Proteins placed by automatic annotation (unreviewed entries).

Sub-pathway: L-leucine from 3-methyl-2-oxobutanoate
Step 2 of 4: 3-isopropylmalate dehydratase (EC 4.2.1.33). Genes: A9Z42_0046770 (A0A2H2ZE05)
  (2R,3S)-3-isopropylmalate = (2S)-2-isopropylmalate [RHEA:32287]

Pathway: L-leucine biosynthesis (amino-acid biosynthesis) in Trichoderma parareesei.
